Gut microbiome atlas model msp_0894: Glycerophospholipid metabolism
Organism: unclassified Prevotella (metagenomic species pangenome msp_0894)
12 reactions.
The model file names no subsystems; reactions are grouped by the subsystem or pathway that their identifiers have in BiGG, VMH, KEGG or MetaCyc, so a group may be only a fragment of its pathway.

- H2O + Glycerophosphocholine -> Glycerol-3-phosphate + Choline in the cytosol. sn-Glycero-3-phosphocholine glycerophosphohydrolase (EC 3.1.4.2, 3.1.4.46), no gene assigned.
- FAD + Glycerol-3-phosphate <-> Glycerone-phosphate + FADH2 in the cytosol. sn-Glycerol-3-phosphate:(acceptor) 2-oxidoreductase (EC 1.1.99.5), no gene assigned.
- NADH + H+ + Glycerone-phosphate -> NAD + Glycerol-3-phosphate in the cytosol. sn-Glycerol-3-phosphate:NAD+ 2-oxidoreductase (EC 1.1.1.8, 1.1.1.94, 1.1.1.261), no gene assigned.
- CTP + Glycerol-3-phosphate <-> PPi + CDPglycerol in the cytosol. CTP:sn-glycerol-3-phosphate cytidylyltransferase (EC 2.7.7.39), no gene assigned.
- Glycerol-3-phosphate + CDP-diacylglycerol -> CMP + Phosphatidylglycerophosphate in the cytosol. CDPdiacylglycerol:sn-glycerol-3-phosphate 3-phosphatidyltransferase (EC 2.7.8.5), no gene assigned.
- H2O + Phosphatidylglycerophosphate -> Phosphate + H+ + Phosphatidylglycerol in the cytosol. Phosphatidylglycerophosphate phosphohydrolase (EC 3.1.3.27), no gene assigned.
- CDP-diacylglycerol + Phosphatidylglycerol -> CMP + Cardiolipin in the cytosol. rxn06081 (EC 2.7.8.-), no gene assigned.
- 2 Phosphatidylglycerol <-> Glycerol + Cardiolipin in the cytosol. cardiolipin synthase (EC 2.7.8.-), no gene assigned.
- H2O + Glycerophosphoethanolamine -> Glycerol-3-phosphate + Aminoethanol in the cytosol. sn-Glycero-3-phosphoethanolamine glycerophosphohydrolase (EC 3.1.4.2, 3.1.4.46), no gene assigned.
- CTP + 1,2-diacyl-sn-glycerol 3-phosphate <-> PPi + CDP-diacylglycerol in the cytosol. CTP:phosphatidate cytidyltransferase (EC 2.7.7.41), no gene assigned.
- H+ + ps_BS -> CO2 + Phosphatidylethanolamine in the cytosol. Phsophatidyl-L-serine carboxy-lyase (EC 4.1.1.65), no gene assigned.
- H2O + Phosphatidylethanolamine -> Carboxylic acid + H+ + L-1-Lysophosphatidylethanolamine in the cytosol. Phosphatidylethanolamine 1-acylhydrolase (EC 3.1.1.32), no gene assigned.